Pathway: alpha-Linolenic acid metabolism - Manis javanica (Malayan pangolin)
KEGG pathway mjv00592
Organism: Manis javanica (Malayan pangolin) (Eukaryotes > Animals > Mammals > Pholidota)
Genes are placed on KEGG's reference pathway by orthology. The organism may not use every step.
Class: Metabolism > Lipid metabolism

Reactions:
* OPC8-CoA => trans-2-Enoyl-OPC8-CoA. OPC8-CoA + FAD <=> trans-2-Enoyl-OPC8-CoA + FADH2 (R07888, EC 1.3.3.6). Catalysed by acyl-CoA oxidase: ACOX3 (108403833), ACOX1 (108406048).
* 3-Oxo-OPC8-CoA => OPC6-CoA. OPC6-CoA + Acetyl-CoA <=> CoA + 3-Oxo-OPC8-CoA (R07891, EC 2.3.1.16). Catalysed by acetyl-CoA acyltransferase 1: ACAA1 (108401028).
* OPC6-CoA => trans-2-Enoyl-OPC6-CoA. OPC6-CoA + FAD <=> trans-2-Enoyl-OPC6-CoA + FADH2 (R07892, EC 1.3.3.6). Catalysed by acyl-CoA oxidase: ACOX3, ACOX1.
* 3-Oxo-OPC6-CoA => OPC4-CoA. OPC4-CoA + Acetyl-CoA <=> CoA + 3-Oxo-OPC6-CoA (R07895, EC 2.3.1.16). Catalysed by acetyl-CoA acyltransferase 1: ACAA1.
* OPC4-CoA => trans-2-Enoyl-OPC4-CoA. OPC4-CoA + FAD <=> trans-2-Enoyl-OPC4-CoA + FADH2 (R07896, EC 1.3.3.6). Catalysed by acyl-CoA oxidase: ACOX3, ACOX1.
* 3-Oxo-OPC4-CoA => (+)-7-Isojasmonic acid CoA. (+)-7-Isojasmonic acid CoA + Acetyl-CoA <=> CoA + 3-Oxo-OPC4-CoA (R07899, EC 2.3.1.16). Catalysed by acetyl-CoA acyltransferase 1: ACAA1.
* (9Z,12Z,15Z)-Octadecatrienoic acid => Stearidonic acid. (9Z,12Z,15Z)-Octadecatrienoic acid + Reduced acceptor + Oxygen <=> Stearidonic acid + Acceptor + 2 H2O (R07861, EC 1.14.19.-). Catalysed by acyl-CoA 6-desaturase (Delta-6 desaturase): FADS2 (108407763).
* Phosphatidylcholine => (9Z,12Z,15Z)-Octadecatrienoic acid. Phosphatidylcholine + H2O <=> 1-Acyl-sn-glycero-3-phosphocholine + (9Z,12Z,15Z)-Octadecatrienoic acid (R07859, EC 3.1.1.4). Catalysed by secretory phospholipase A2: PLA2G3 (108386410), 108387961, PLA2G12B (108394929), PLA2G12A (108397534), PLA2G1B (108397693), PLA2G2F (108398626), PLA2G2D (108398628), PLA2G5 (108398633), PLA2G2C (108398634), PLA2G2E (108406034); phospholipase B1, membrane-associated: PLB1 (108407320); cytosolic phospholipase A2: PLA2G4D (108385404), PLA2G4B (108385409), PLA2G4E (108385414), PLA2G4F (108402518), PLA2G4A (108410188); calcium-independent phospholipase A2: PLA2G6 (108392650); HRAS-like suppressor 3: PLAAT3 (108393922).
* Phosphatidylcholine => (9Z,12Z,15Z)-Octadecatrienoic acid. Phosphatidylcholine + H2O <=> 2-Acyl-sn-glycero-3-phosphocholine + (9Z,12Z,15Z)-Octadecatrienoic acid (R07860, EC 3.1.1.32). Catalysed by HRAS-like suppressor 3: PLAAT3.
